LPS core biosynthesis in Delftia lacustris

Class: Bacterial outer membrane biogenesis. Proteins placed by automatic annotation (unreviewed entries).

Member: lipid IVA 3-deoxy-D-manno-octulosonic acid transferase (EC 2.4.99.12). Genes: I6G47_04325 (A0A7T3DGB4)
  lipid IVA (E. coli) + CMP-3-deoxy-beta-D-manno-octulosonate = alpha-Kdo-(2->6)-lipid IVA (E. coli) + CMP + H(+) [RHEA:28066]
